Peptidoglycan recycling in Amycolatopsis coloradensis

Class: Cell wall biogenesis. Proteins placed by automatic annotation (unreviewed entries).

Member: anhydro-N-acetylmuramic acid kinase (EC 2.7.1.170). Genes: anmK (BS329_02785, A0A1R0L2T5)
  1,6-anhydro-N-acetyl-beta-muramate + ATP + H2O = N-acetyl-D-muramate 6-phosphate + ADP + H(+) [RHEA:24952]
